Tricarboxylic acid cycle in Hymenobacter psychrophilus

Class: Carbohydrate metabolism. Proteins placed by automatic annotation (unreviewed entries).

Sub-pathway: (S)-malate from fumarate
Step 1 of 1: fumarate hydratase (EC 4.2.1.2). Genes: fumC (SAMN04488069_10811, A0A1H3JC74)
  (S)-malate = fumarate + H2O [RHEA:12460]

Sub-pathway: oxaloacetate from (S)-malate (quinone route)
Step 1 of 1: malate dehydrogenase (quinone) (EC 1.1.5.4). Genes: mqo (SAMN04488069_101122, A0A1H3B110)
  (S)-malate + a quinone = a quinol + oxaloacetate [RHEA:46012]

Sub-pathway: isocitrate from oxaloacetate
Step 1 of 2: citrate synthase (unknown stereospecificity) (EC 2.3.3.16); citrate (Si)-synthase (EC 2.3.3.1). Genes: SAMN04488069_10267 (A0A1H3CP54)
  oxaloacetate + acetyl-CoA + H2O = citrate + CoA + H(+) [RHEA:16845]
Step 2 of 2: aconitate hydratase (EC 4.2.1.3). Genes: SAMN04488069_107183 (A0A1H3IXX9)
  citrate = D-threo-isocitrate [RHEA:10336]

Sub-pathway: succinate from succinyl-CoA (ligase route)
Step 1 of 1: succinate--CoA ligase (ADP-forming) (EC 6.2.1.5); succinate--CoA ligase (GDP-forming) (EC 6.2.1.4). Genes: sucD (SAMN04488069_10376, A0A1H3ECD6), sucC (SAMN04488069_107206, A0A1H3IYA8)
  succinate + ATP + CoA = succinyl-CoA + ADP + phosphate [RHEA:17661]
  GTP + succinate + CoA = succinyl-CoA + GDP + phosphate [RHEA:22120]
